DNA replication - Pseudomonas abietaniphila
KEGG pathway pabn03030
Organism: Pseudomonas abietaniphila (Prokaryotes > Bacteria > other Gammaproteobacteria > Pseudomonas)
Genes are placed on KEGG's reference pathway by orthology. The organism may not use every step.
Only part of this genome's gene assignments is listed here.
Class: Genetic Information Processing > Replication and repair

Genes:
- polA (ABDX87_13435): DNA polymerase I [K02335; EC 2.7.7.7]
- dnaE (ABDX87_19735): DNA polymerase III subunit alpha [K02337; EC 2.7.7.7]
- dnaN (ABDX87_13790): DNA polymerase III subunit beta [K02338; EC 2.7.7.7]
- dnaX (ABDX87_04575): DNA polymerase III subunit gamma/tau [K02343; EC 2.7.7.7]
- rnhA (ABDX87_21770): ribonuclease HI [K03469; EC 3.1.26.4]
- rnhB (ABDX87_19730): ribonuclease HII [K03470; EC 3.1.26.4]
